# Birc2
Organism: Rattus norvegicus (translated from human by orthology)
Modification: phosphorylation
Evidence: text mining, prediction, high-throughput screens or automatic expansion of pathway diagrams; not curated as such by hand; the effect may be indirect

Proteins and sites reported downstream:
Aqp2: Ser269 [Sparser; PMID 29650969]